# RNA biosynthesis > transcriptional regulation > AP2/ERF  transcription factor superfamily > transcription factor (APD1)

Organism: Solanum lycopersicum
Source: MapMan bin assignment (MapMan store resource 539)

Genes assigned to this bin (1):
- LOC101250625 (ethylene-responsive transcription factor-like protein At4g13040)

Identifier: 15.5.7.4
Parent bin: RNA biosynthesis > transcriptional regulation > AP2/ERF  transcription factor superfamily
